Organism: Taylorella asinigenitalis MCE3, genome GCF_000226625.1 (Betaproteobacteria); 1 of 12 orthologous groups of one pathway present.

- ThiF, Molybdopterin biosynthesis adenylyltransferase (COG0476; EC 2.7.7.80): TASI_RS00720 (WP_081462445.1, 249 aa)
Not found in this genome: ModA (COG0725), ModB (COG4149), ModC (COG4148), MoaA (COG2896), MoaC (COG0315), MoaE (COG0314), MoaD (COG1977), MobA (COG0746), MobB (COG1763), MoeA (COG0303), MoaB (COG0521)

Pathway or system: Molybdopterin biosynthesis.
